A KEGG organism pathway
Organism: Oceanobacillus sp. 143 (Prokaryotes > Bacteria > Bacillati > Bacillota)
Projected from a reference pathway through KEGG orthologs, so not all of it need apply to this organism.

Interactions and regulation (reference wiring, genes placed by orthology):
  CV093_06340 [luxS]/CV093_07015 [luxS] is linked to R-THMF (relation type not given).

Genes:
  CV093_06340: S-ribosylhomocysteine lyase [K07173; EC 4.4.1.21]
  CV093_07015: S-ribosylhomocysteine lyase [K07173; EC 4.4.1.21]
  hfq (CV093_10070): RNA chaperone Hfq [K03666]
  CV093_02640: aminodeoxychorismate/anthranilate synthase component II [K01658; EC 4.1.3.27]
  lsrB (CV093_16715): autoinducer 2 ABC transporter substrate-binding protein LsrB [K10555]
  CV093_16725: autoinducer 2 import system permease LsrD [K10557]
  CV093_17405: ABC transporter permease subunit [K02053]
  CV093_17475: ABC transporter permease subunit [K02053]
  CV093_17480: ABC transporter permease [K02054]
  CV093_17390: hypothetical protein [K02052]
  CV093_16280: ABC transporter substrate-binding protein [K01999]
  CV093_20475: ABC transporter substrate-binding protein [K01999]
  CV093_04205: branched-chain amino acid ABC transporter permease [K01997]
  CV093_20470: branched-chain amino acid ABC transporter permease [K01997]
  CV093_16295: branched-chain amino acid ABC transporter permease [K01998]
  CV093_04195: ATP-binding cassette domain-containing protein [K01995]
  CV093_16290: ATP-binding cassette domain-containing protein [K01995]
  CV093_16285: ATP-binding cassette domain-containing protein [K01996]
  CV093_20460: ATP-binding cassette domain-containing protein [K01996]
  ribA (CV093_01920): GTP cyclohydrolase II RibA [K01497; EC 3.5.4.25]
  CV093_19500: peptide ABC transporter substrate-binding protein [K15580]
  CV093_19980: peptide ABC transporter substrate-binding protein [K15580]
  CV093_19495: ABC transporter permease subunit [K15581]
  CV093_19490: ABC transporter permease subunit [K15582]
  CV093_19415: ATP-binding cassette domain-containing protein [K15583]
  CV093_19410: ATP-binding cassette domain-containing protein [K10823]
  CV093_15780: ABC transporter permease subunit [K02033]
  CV093_15790: ATP-binding cassette domain-containing protein [K02031]
  CV093_15785: ATP-binding cassette domain-containing protein [K02032]
  CV093_07760: competence protein [K02250]
  CV093_18815: hypothetical protein [K02250]
  secE (CV093_00585): preprotein translocase subunit SecE [K03073]
  secG (CV093_14685): preprotein translocase subunit SecG [K03075]
  yajC (CV093_12575): preprotein translocase subunit YajC [K03210]
  CV093_15155: response regulator [K07692]
  CV093_12640: hypothetical protein [K06375; EC 2.7.-.-]
  CV093_04320: helix-turn-helix domain-containing protein [K20480]

The pathway described above: Quorum sensing - Oceanobacillus sp. 143
KEGG pathway ocb02024
Class: Cellular Processes > Cellular community - prokaryotes
